Protein biosynthesis > ribosome biogenesis > large ribosomal subunit (LSU) > LSU proteome > component eL21
Marchantia polymorpha, MapMan bin assignment (MapMan store resource 538)

Identifier: 17.1.2.1.22
Parent bin: Protein biosynthesis > ribosome biogenesis > large ribosomal subunit (LSU) > LSU proteome

Genes assigned to this bin (1):
- mapoly0052s0065
